ubiquinol-10 biosynthesis (eukaryotic)

Organism: Zea mays NC358
Source: MaizeGDB_E2P2_NC358 E2P2 pathway table (computationally predicted pathway/genome database)

Steps:
1. (2E,6E)-farnesyl diphosphate + 7 3-methylbut-3-en-1-yl diphosphate => all-trans-decaprenyl diphosphate + 7 diphosphate (EC 2.5.1.91; RXN-9106)
   no enzyme is linked to this step in the database
2. all-trans-decaprenyl diphosphate + 4-hydroxybenzoate => 3-decaprenyl-4-hydroxybenzoate + diphosphate (EC 2.5.1.39; RXN-9230)
   enzyme: 4-hydroxybenzoate polyprenyltransferase, encoded by Zm00037ab192370
3. 3-decaprenyl-4-hydroxybenzoate + dioxygen + NADPH + H+ => 3,4-dihydroxy-5-all-trans-decaprenylbenzoate + H2O + NADP+ (EC 1.14.13; RXN-9279)
   no enzyme is linked to this step in the database
4. S-adenosyl-L-methionine + 3,4-dihydroxy-5-all-trans-decaprenylbenzoate => H+ + 3-methoxy-4-hydroxy-5-all-trans-decaprenylbenzoate + S-adenosyl-L-homocysteine (EC 2.1.1.114; RXN-9282)
   enzyme: polyprenyldihydroxybenzoate methyltransferase, encoded by Zm00037ab351870, Zm00037ab351890, Zm00037ab351900, Zm00037ab351960, Zm00037ab352000, Zm00037ab352010, Zm00037ab352150, Zm00037ab352160, Zm00037ab380890
5. H+ + 3-methoxy-4-hydroxy-5-all-trans-decaprenylbenzoate => 6-(all-trans-decaprenyl)-2-methoxy-phenol + CO2 (EC 4.1.1; RXN-9285)
   no enzyme is linked to this step in the database
6. 6-(all-trans-decaprenyl)-2-methoxy-phenol + dioxygen + NADPH + H+ => all trans-decaprenyl-2-methoxy-6-1,4-benzoquinol + H2O + NADP+ (EC 1.14.13; RXN-9234)
   no enzyme is linked to this step in the database
7. S-adenosyl-L-methionine + all trans-decaprenyl-2-methoxy-6-1,4-benzoquinol => H+ + 6-methoxy-3-methyl-2-all-trans-decaprenyl-1,4-benzoquinol + S-adenosyl-L-homocysteine (EC 2.1.1.201; RXN-9235)
   enzyme: 2-methoxy-6-polyprenyl-1,4-benzoquinol methylase, encoded by Zm00037ab085290, Zm00037ab230180, Zm00037ab323040, Zm00037ab366300, Zm00037ab401750, Zm00037ab401760, Zm00037ab401770
8. 6-methoxy-3-methyl-2-all-trans-decaprenyl-1,4-benzoquinol + dioxygen + a reduced two electron carrier => 3-demethylubiquinol-10 + H2O + an oxidized electron carrier (EC 1.14.99.60; RXN-9236)
   no enzyme is linked to this step in the database
9. S-adenosyl-L-methionine + 3-demethylubiquinol-10 => H+ + ubiquinol-10 + S-adenosyl-L-homocysteine (EC 2.1.1.64; RXN-9237)
   enzyme: 3-demethylubiquinol 3-O-methyltransferase, encoded by Zm00037ab351870, Zm00037ab351890, Zm00037ab351900, Zm00037ab351960, Zm00037ab352000, Zm00037ab352010, Zm00037ab352150, Zm00037ab352160, Zm00037ab380890

Genes (17): Zm00037ab192370, Zm00037ab351870, Zm00037ab351890, Zm00037ab351900, Zm00037ab351960, Zm00037ab352000, Zm00037ab352010, Zm00037ab352150, Zm00037ab352160, Zm00037ab380890, Zm00037ab085290, Zm00037ab230180, Zm00037ab323040, Zm00037ab366300, Zm00037ab401750, Zm00037ab401760, Zm00037ab401770

Identifier: PWY-5872
Synonyms: Q10 biosynthesis; ubiquinone-10 biosynthesis (eukaryotic)
Pathway class: Ubiquinol Biosynthesis
Evidence in the reference record: computational

Summary (from the reference record of this pathway):
Summary from MetaCyc: General Background Ubiquinone (also known as coenzyme Q) is an isoprenoid quinone that functions as an electron carrier in membranes. In eukaryotes ubiquinone is found mostly within the inner mitochondrial membrane, where it functions in respiratory electron transport, transferring two electrons from either complex I (NADH dehydrogenase) or complex II (succinate-ubiquinone reductase) to complex III (bc1 complex). The quinone nucleus of ubiquinone is derived directly from 4-hydroxybenzoate, while the isoprenoid subunits of the polyisoprenoid tail are synthesized via the methylerythritol phosphate pathway I, which feeds isoprene units into the Polyprenyl Biosynthesis pathways. The number of isoprenoid subunits in the ubiquinone side chain vary in different species. For example, Saccharomyces cerevisiae has 6 such subunits, Escherichia coli K12 has 8, rat and mouse have 9, and Homo sapiens has 10. The ubiquinones are often named according to the number of carbons in the side chain (e.g. ubi-30) or the number of isoprenoid subunits (e.g. Q-10). Following addition of the polyprenyl tail, the product (4-hydroxy-3-polyprenylbenzoate), is processed in three steps, namely decarboxylation, oxidation, and methylation. The prokaryotic and eukaryotic pathways differ in the order of these steps: in eukaryotes the compound is oxidized and methylated prior to decarboxylation; in prokaryotes the compound is first decarboxylated, followed by oxidation and methylation. The ubiquinone biosynthesis pathway has been elucidated primarily by the use of mutant strains that accumulate pathway intermediates; some of the enzymes in this pathway have not been biochemically characterized. About This Pathway ubiquinone-10 (Q-10) is the main quinone in many eukaryotic organisms, including humans. Lower eukaryotes that were reported to contain Q-10 include the mold Neurospora crassa [PMID 13673033], the fission yeast Schizosaccharomyces pombe [PMID 9133618, 14519123], many species of smut fungi from the genus Ustilago and related species, such as Graphiola phoenicis and Tilletia caries, and fungi belonging to the orders Onygenales and Eurotiales [PMID 10768477]. Higher eukaryotes that are known to synthesize Q-10 include green plants, such as Spinacia oleracea (spinach), Medicago sativa (alfalfa), Solanum tuberosum (potato) and Zea mays (corn) [PMID 13673033], insects, such as the Lepitopteran Sphinx ligustri, the hawk-moth Agrius cingulata and the Cleopteran Coccinella [PMID 13713121], amphibians (such as the bull frog Rana catesbeiana) [PMID 13673033], birds (such as the chicken Gallus gallus) [PMID 13673033], and mammals, including Bos taurus (cow), Ovis aries (sheep), Sus scrofa (pig) and humans [PMID 13673033]. For the biosynthesis of Q-10 in prokaryotes, see ubiquinol-10 biosynthesis (prokaryotic).
